Organism: Marchantia polymorpha
Source: MapMan bin assignment (MapMan store resource 538)

Genes assigned to this bin (1):
- mapoly0015s0022

MapMan bin: Multi-process regulation > circadian clock system > regulatory protein (XCT) of light-dependent circadian clock
Identifier: 27.1.9
Parent bin: Multi-process regulation > circadian clock system
